Organism: Mimulus guttatus
Source: MguttatusCyc enzyme list, placed on PMN pathways by enzyme name (computationally predicted pathway/genome database)

Reactions in order:
1. (3S)-2,3-epoxy-2,3-dihydrosqualene => α-amyrin (EC 5.4.99.40)
   enzyme: alpha-amyrin synthase, encoded by Migut.M00906, Migut.M00452

Genes (2): Migut.M00906, Migut.M00452

Pathway name: α-amyrin biosynthesis

Identifier: PWY-5377
Pathway class: Triterpenoid Biosynthesis
Evidence in the reference record: experimental
References: PMID 11247608

Summary (from the reference record of this pathway):
Thousands of nonsteroidal triterpenes have been identified, though functions for specific compounds remain to be determined. The triterpene α-amyrin is synthesized from oxidosqualene by a multifunctional 2,3-oxidosqualene-triterpene cyclase, β-amyrin synthase. This enzyme catalyzes the cyclization, rearrangement and deprotonation of oxidosqualene to simultaneously form the triterpene compounds α-amyrin, β-amyrin, and lupeol[PMID 11247608].
